Organism: Cellulosimicrobium protaetiae. Proteins placed by automatic annotation (unreviewed entries).

Other members. Genes: FIC82_006670 (A0A6M5UFD1)

Pathway: protein glycosylation (protein modification) in Cellulosimicrobium protaetiae.
